L-homocysteine biosynthesis in Drosophila ananassae

Class: Amino-acid biosynthesis. Proteins placed by automatic annotation (unreviewed entries).

Sub-pathway: L-homocysteine from S-adenosyl-L-homocysteine
Step 1 of 1: adenosylhomocysteinase (EC 3.13.2.1). Genes: Dana\GF17919 (GF17919, B3M2C3), Dana\GF10239 (GF10239, B3M7H8), Dana\GF21238 (GF21238, B3MR98)
  S-adenosyl-L-homocysteine + H2O = L-homocysteine + adenosine [RHEA:21708]
